Organism: Mycolicibacterium frederiksbergense. Proteins placed by automatic annotation (unreviewed entries).

Member: purine-nucleoside phosphorylase (EC 2.4.2.1). Genes: EXE63_08155 (A0A6H0S0Z6)
  a purine 2'-deoxy-D-ribonucleoside + phosphate = a purine nucleobase + 2-deoxy-alpha-D-ribose 1-phosphate [RHEA:36431]

Pathway: purine nucleoside salvage (purine metabolism) in Mycolicibacterium frederiksbergense.
